A KEGG organism pathway
Organism: Candidatus Pelagibacter sp. IMCC9063 (Prokaryotes > Bacteria > Alphaproteobacteria > Pelagibacter)
Genes are placed on KEGG's reference pathway by orthology. The organism may not use every step.

## Genes
SAR11G3_01055: hypothetical SurA-like protein [K01657; EC 4.1.3.27]
SAR11G3_01269: 2-keto-3-deoxy-D-arabino-heptulosonate-7-phosphate synthase II [K01626; EC 2.5.1.54]
SAR11G3_00788: putative branched-chain amino acid transporter substrate-binding protein [K01999]
SAR11G3_00789: high-affinity branched-chain amino acid transport system permease protein LivH [K01997]
SAR11G3_00790: branched-chain amino acid transport system permease protein LivM [K01998]
SAR11G3_00791: branched-chain amino acid transport ATP-binding protein LivG [K01995]
SAR11G3_00792: branched-chain amino acid transport ATP-binding protein LivF [K01996]
SAR11G3_00519: long-chain-fatty-acid--CoA ligase [K01897; EC 6.2.1.3]
SAR11G3_01369: zinc uptake regulation protein ZUR [K09823]
SAR11G3_01156: diaminohydroxyphosphoribosylaminopyrimidine deaminase / 5-amino-6-(5-phosphoribosylamino)uracil reductase [K11752; EC 3.5.4.26, 1.1.1.193]
SAR11G3_00546: inner membrane protein translocase component YidC, long form [K03217]
SAR11G3_01237: protein secE/sec61-gamma protein [K03073]
SAR11G3_01059: preprotein translocase SecG subunit [K03075]
SAR11G3_01205: preprotein translocase secY subunit [K03076]
SAR11G3_01129: preprotein translocase subunit YajC [K03210]
SAR11G3_00150: protein export cytoplasm protein SecA ATPase RNA helicase [K03070; EC 7.4.2.8]
SAR11G3_00461: signal recognition particle receptor protein FtsY (alpha subunit) [K03110]
SAR11G3_00400: bacterial protein export chaperone [K03071]
SAR11G3_00463: signal recognition particle, subunit Ffh SRP54 [K03106; EC 3.6.5.4]

The pathway described above: Quorum sensing - Candidatus Pelagibacter sp. IMCC9063
KEGG pathway pel02024
Class: Cellular Processes > Cellular community - prokaryotes

Quorum sensing (QS) is a regulatory system that allows bacteria to share information about cell density and adjust gene expression accordingly. All QS bacteria produce and release chemical signal molecules called autoinducers (AIs) that increase in concentration as a function of cell density. The most commonly studied AIs belong to one of the following three categories: acylated homoserine lactones, also referred to as AI-1, used by Gram-negative bacteria; peptide signals, used by Gram-positive bacteria; and AI-2, used by both Gram-negative and Gram-positive bacteria. QS can be divided into at least 4 steps: production of AIs by the bacterial cell; release of AIs, either actively or passively, into the surrounding environment; recognition of AIs by specific receptors; and leading to changes in gene regulation once they exceed a threshold concentration. The processes controlled by QS include virulence, competence, conjugation, antibiotic production, motility, sporulation, and biofilm formation.
